GMP biosynthesis in Clostridium homopropionicum DSM 5847

Class: Purine metabolism. Proteins placed by automatic annotation (unreviewed entries).

Sub-pathway: GMP from XMP (L-Gln route)
Step 1 of 1: GMP synthase (glutamine-hydrolyzing) (EC 6.3.5.2). Genes: guaA (CLHOM_31890, A0A0L6Z5Q6)
  XMP + L-glutamine + ATP + H2O = GMP + L-glutamate + AMP + diphosphate + 2 H(+) [RHEA:11680]
